Pathway: Amino sugar and nucleotide sugar metabolism - Stenotrophomonas geniculata
KEGG pathway sgen00520
Organism: Stenotrophomonas geniculata (Prokaryotes > Bacteria > other Gammaproteobacteria > Stenotrophomonas)
Genes are placed on KEGG's reference pathway by orthology. The organism may not use every step.
Class: Metabolism > Glycan biosynthesis and metabolism

## UDP-MurNAc biosynthesis, Fru-6P => UDP-MurNAc (module M00995, complete in this genome)
(1) D-Fructose 6-phosphate => D-Glucosamine 6-phosphate. L-Glutamine + D-Fructose 6-phosphate <=> L-Glutamate + D-Glucosamine 6-phosphate (R00768, EC 2.6.1.16). Catalysed by glutamine---fructose-6-phosphate transaminase (isomerizing): RKE57_17850, glmS (RKE57_18235).
(2) D-Glucosamine 6-phosphate <=> alpha-D-Glucosamine 1-phosphate. alpha-D-Glucosamine 1-phosphate <=> D-Glucosamine 6-phosphate (R02060, EC 5.4.2.10). Catalysed by phosphoglucosamine mutase: glmM (RKE57_14845).
(3) alpha-D-Glucosamine 1-phosphate => N-Acetyl-alpha-D-glucosamine 1-phosphate. Acetyl-CoA + alpha-D-Glucosamine 1-phosphate <=> CoA + N-Acetyl-alpha-D-glucosamine 1-phosphate (R05332, EC 2.3.1.157). Catalysed by bifunctional UDP-N-acetylglucosamine pyrophosphorylase / glucosamine-1-phosphate N-acetyltransferase: glmU (RKE57_18280).
(4) N-Acetyl-alpha-D-glucosamine 1-phosphate => UDP-N-acetyl-alpha-D-glucosamine. UTP + N-Acetyl-alpha-D-glucosamine 1-phosphate <=> Diphosphate + UDP-N-acetyl-alpha-D-glucosamine (R00416, EC 2.7.7.23). Catalysed by bifunctional UDP-N-acetylglucosamine pyrophosphorylase / glucosamine-1-phosphate N-acetyltransferase: glmU.
(5) UDP-N-acetyl-alpha-D-glucosamine => UDP-N-acetyl-3-(1-carboxyvinyl)-D-glucosamine. Phosphoenolpyruvate + UDP-N-acetyl-alpha-D-glucosamine <=> UDP-N-acetyl-3-(1-carboxyvinyl)-D-glucosamine + Orthophosphate (R00660, EC 2.5.1.7). Catalysed by UDP-N-acetylglucosamine 1-carboxyvinyltransferase: murA (RKE57_04800).
(6) UDP-N-acetyl-3-(1-carboxyvinyl)-D-glucosamine => UDP-N-acetylmuramate. UDP-N-acetylmuramate + NAD+ <=> UDP-N-acetyl-3-(1-carboxyvinyl)-D-glucosamine + NADH + H+ (R03191, EC 1.3.1.98). Catalysed by UDP-N-acetylmuramate dehydrogenase: murB (RKE57_09130). Alternatively: UDP-N-acetylmuramate + NADP+ <=> UDP-N-acetyl-3-(1-carboxyvinyl)-D-glucosamine + NADPH + H+ (R03192, EC 1.3.1.98). Catalysed by UDP-N-acetylmuramate dehydrogenase: murB.

## UDP-MurNAc biosynthesis, anhMurNAc => UDP-MurNAc (module M00996, complete in this genome)
(1) 1,6-Anhydro-N-acetyl-beta-muramate => N-Acetylmuramic acid 6-phosphate. ATP + 1,6-Anhydro-N-acetyl-beta-muramate + H2O <=> ADP + N-Acetylmuramic acid 6-phosphate (R12755, EC 2.7.1.170). Catalysed by anhydro-N-acetylmuramic acid kinase: RKE57_01335.
(2) N-Acetylmuramic acid 6-phosphate => N-Acetylmuramate. N-Acetylmuramic acid 6-phosphate + H2O <=> N-Acetylmuramate + Orthophosphate (R11785, EC 3.1.3.105). Catalysed by N-acetyl-D-muramate 6-phosphate phosphatase: RKE57_14325.
(3) N-Acetylmuramate => N-Acetylmuramic acid alpha-1-phosphate. N-Acetylmuramate + ATP <=> N-Acetylmuramic acid alpha-1-phosphate + ADP (R11024, EC 2.7.1.221). Catalysed by N-acetylmuramate 1-kinase: RKE57_04865.
(4) N-Acetylmuramic acid alpha-1-phosphate => UDP-N-acetylmuramate. N-Acetylmuramic acid alpha-1-phosphate + UTP <=> UDP-N-acetylmuramate + Diphosphate (R11025, EC 2.7.7.99). Catalysed by N-acetyl-alpha-D-muramate 1-phosphate uridylyltransferase: RKE57_04860.

## UDP-Glc biosynthesis, Glc => UDP-Glc (module M00549, complete in this genome)
(1) alpha-D-Glucose => alpha-D-Glucose 6-phosphate. ATP + alpha-D-Glucose <=> ADP + alpha-D-Glucose 6-phosphate (R01786, EC 2.7.1.2). Catalysed by glucokinase: glk (RKE57_08215), RKE57_09395, RKE57_17865.
(2) alpha-D-Glucose 6-phosphate <=> D-Glucose 1-phosphate. D-Glucose 1-phosphate <=> alpha-D-Glucose 6-phosphate (R00959, EC 5.4.2.2). Catalysed by phosphomannomutase / phosphoglucomutase: RKE57_01275, RKE57_02420.
(3) D-Glucose 1-phosphate <=> UDP-glucose. UTP + D-Glucose 1-phosphate <=> Diphosphate + UDP-glucose (R00289, EC 2.7.7.9). Catalysed by UTP--glucose-1-phosphate uridylyltransferase: galU (RKE57_08825).

## GDP-Man biosynthesis, Fru-6P => GDP-Man (module M01000, complete in this genome)
(1) D-Fructose 6-phosphate <=> D-Mannose 6-phosphate. D-Mannose 6-phosphate <=> D-Fructose 6-phosphate (R00772, EC 5.3.1.8). Catalysed by mannose-1-phosphate guanylyltransferase / mannose-6-phosphate isomerase: RKE57_02415.
(2) D-Mannose 6-phosphate <=> D-Mannose 1-phosphate (R01818, EC 5.4.2.8). Catalysed by phosphomannomutase / phosphoglucomutase: RKE57_01275, RKE57_02420.
(3) D-Mannose 1-phosphate <=> GDP-mannose. GTP + D-Mannose 1-phosphate <=> Diphosphate + GDP-mannose (R00885, EC 2.7.7.13). Catalysed by mannose-1-phosphate guanylyltransferase / mannose-6-phosphate isomerase: RKE57_02415.

## UDP-GlcA/GalA biosynthesis, UDP-Glc => UDP-GlcA => UDP-GalA (module M00999, complete in this genome)
(1) UDP-glucose => UDP-glucuronate. UDP-glucose + H2O + 2 NAD+ <=> UDP-glucuronate + 2 NADH + 2 H+ (R00286, EC 1.1.1.22). Catalysed by UDPglucose 6-dehydrogenase: RKE57_13700, RKE57_19765.
(2) UDP-glucuronate <=> UDP-D-galacturonate (R01385, EC 5.1.3.6). Catalysed by UDP-glucuronate 4-epimerase: RKE57_20675.

## Further reactions
  N-Acetyl-D-glucosamine => N-Acetyl-D-glucosamine 6-phosphate. ATP + N-Acetyl-D-glucosamine <=> ADP + N-Acetyl-D-glucosamine 6-phosphate (R01201, EC 2.7.1.59). Catalysed by N-acetylglucosamine kinase: RKE57_19835.
  UDP-glucose <=> UDP-alpha-D-galactose (R00291, EC 5.1.3.2). Catalysed by UDP-glucose 4-epimerase: galE (RKE57_02355), galE (RKE57_19795).
  UDP-N-acetyl-alpha-D-glucosamine <=> UDP-N-acetyl-D-mannosamine (R00420, EC 5.1.3.14). Catalysed by UDP-N-acetylglucosamine 2-epimerase (non-hydrolysing): wecB (RKE57_02660).
  Chitin => N-Acetyl-D-glucosamine. Chitin + H2O <=> N-Acetyl-D-glucosamine + Chitin (R01206, EC 3.2.1.14). Catalysed by chitinase: RKE57_02545, RKE57_14690.
  N-Acetyl-D-glucosamine 6-phosphate => D-Glucosamine 6-phosphate. N-Acetyl-D-glucosamine 6-phosphate + H2O <=> D-Glucosamine 6-phosphate + Acetate (R02059, EC 3.5.1.25). Catalysed by N-acetylglucosamine-6-phosphate deacetylase: nagA (RKE57_17845), RKE57_19850.
  N-Acetyl-D-glucosamine => N-Acetyl-alpha-D-glucosamine 1-phosphate. N-Acetyl-D-glucosamine + ATP <=> N-Acetyl-alpha-D-glucosamine 1-phosphate + ADP (R08968, EC 2.7.1.162, 2.7.1.-). Catalysed by N-acetylmuramate 1-kinase: RKE57_04865.
  Chitin => Chitobiose. Chitin + H2O <=> Chitobiose + Chitin (R02334, EC 3.2.1.14). Catalysed by chitinase: RKE57_02545, RKE57_14690.
  Chitobiose => N-Acetyl-D-glucosamine. Chitobiose + H2O <=> 2 N-Acetyl-D-glucosamine (R00022, EC 3.2.1.52). Catalysed by beta-N-acetylhexosaminidase: nagZ (RKE57_15460); hexosaminidase: RKE57_17875.
  alpha-D-Glucose 6-phosphate <=> beta-D-Fructose 6-phosphate (R02740, EC 5.3.1.9). Catalysed by glucose-6-phosphate isomerase: pgi (RKE57_08160).
  alpha-D-Glucose 6-phosphate <=> D-Fructose 6-phosphate (R13199, EC 5.3.1.9). Catalysed by glucose-6-phosphate isomerase: pgi.
  D-Glucose 1-phosphate => dTDP-glucose. dTTP + D-Glucose 1-phosphate <=> Diphosphate + dTDP-glucose (R02328, EC 2.7.7.24). Catalysed by glucose-1-phosphate thymidylyltransferase: rfbA (RKE57_02400).
  1,4-beta-D-Xylan => D-Xylose. D-Xylose + 1,4-beta-D-Xylan <=> 1,4-beta-D-Xylan + H2O (R01433, EC 3.2.1.37). Catalysed by xylan 1,4-beta-xylosidase: RKE57_10950.
  D-Mannose => D-Mannose 6-phosphate. Protein N(pi)-phospho-L-histidine + D-Mannose <=> Protein histidine + D-Mannose 6-phosphate (R02630, EC 2.7.1.191). Catalysed by mannose PTS system EIIA component: RKE57_04740.
  D-Fructose => D-Fructose 6-phosphate. ATP + D-Fructose <=> ADP + D-Fructose 6-phosphate (R00760, EC 2.7.1.4). Catalysed by fructokinase: RKE57_09455.

## Modules complete in this genome
  UDP-Glc biosynthesis, Glc => UDP-Glc (M00549)
  UDP-GlcNAc biosynthesis, prokaryotes, Fru-6P => UDP-GlcNAc (M00909)
  UDP-MurNAc biosynthesis, Fru-6P => UDP-MurNAc (M00995)
  UDP-GlcA/GalA biosynthesis, UDP-Glc => UDP-GlcA => UDP-GalA (M00999)
  UDP-MurNAc biosynthesis, anhMurNAc => UDP-MurNAc (M00996)
  GDP-Man biosynthesis, Fru-6P => GDP-Man (M01000)
